A KEGG organism pathway
Organism: Saccharomyces cerevisiae (budding yeast) (Eukaryotes > Fungi > Ascomycetes > Saccharomycetes)

[Interactions and regulation]
* RAS2/RAS1 activates TPK1/TPK3/TPK2.
* TPK1/TPK3/TPK2 indirectly inhibits ATG1 and ATG13 by phosphorylation.
* ATG13 activates ATG9, ATG1 and the complex of ATG17 + ATG31 + ATG29.
* ATG1 activates ATG9 and ATG2 by phosphorylation.
* ATG1 activates ATG14.
* ATG2 activates ATG9 and ATG18/ATG21.
* ATG9 binds ATG23, ATG27 and ATG11.
* ATG9 activates ATG18/ATG21.
* ATG23 binds ATG27.
* ATG14 binds ATG38 and VPS30.
* VPS30 binds VPS34.
* VPS34 activates 1-Phosphatidyl-D-myo-inositol by phosphorylation.
* ATG38 binds VPS30 and VPS34.
* The complex of ATG17 + ATG31 + ATG29 activates ATG9.
* KOG1 binds TOR1/TOR2.
* LST8 binds TOR1/TOR2.
* The complex of ATG1 + SNF1 + SAK1 + ELM1 + TOS3 activates SNF1 by phosphorylation.
* SNF1 indirectly activates ATG1.
* ARC40 group (ARC40, ARP2, ARC15, ARP3, ARC19, ARC18, ARC35) activates ATG11.
* LCB2/LCB1 inhibits the complex of KOG1 + TOR1/TOR2 + LST8.
* The complex of KOG1 + TOR1/TOR2 + LST8 activates SCH9 by phosphorylation.
* The complex of KOG1 + TOR1/TOR2 + LST8 inhibits ATG13 by phosphorylation.
* SCH9 inhibits SLT2 and RIM15.
* SLT2 inhibits TPK1/TPK3/TPK2 by phosphorylation.
* RIM15 activates MSN4/MSN2.
* RIM15 inhibits UME6 by phosphorylation.
* UME6 represses expression of ATG8.
* The complex of GCN2 + SUI2 + KOG1 + TOR1/TOR2 + LST8 inhibits GCN2 by phosphorylation.
* GCN2 activates SUI2 by phosphorylation.
* SUI2 activates GCN4.
* The complex of TAP42 + KOG1 + TOR1/TOR2 + LST8 + PPH21/PPH22 activates TAP42 by phosphorylation.
* TAP42 activates PPH21/PPH22.
* PPH21/PPH22 indirectly inhibits ATG1 by dephosphorylation.
* TIP41 inhibits TAP42.
* The complex of ATG1 + PHO85 + PCL5 inhibits GCN4 by phosphorylation.
* ARG82 indirectly inhibits 1-Phosphatidyl-1D-myo-inositol 3-phosphate.
* 1-Phosphatidyl-1D-myo-inositol 3-phosphate activates ATG18/ATG21.
* VPS15 activates VPS34.
* YMR1 activates 1-Phosphatidyl-1D-myo-inositol 3-phosphate by dephosphorylation.
* KCS1 indirectly inhibits 1-Phosphatidyl-1D-myo-inositol 3-phosphate.
* ATG7 activates ATG12 and ATG8.
* ATG10 activates ATG12.
* ATG5 binds ATG12.
* ATG16 binds the complex of ATG5 + ATG12.
* The complex of ATG12 + ATG5 + ATG16 indirectly activates ATG8.
* The complex of ATG12 + ATG5 + ATG16 activates ATG3.
* ATG3 activates ATG8.
* ATG4 activates ATG8.
* ATG4 inhibits the complex of Phosphatidylethanolamine + ATG8.

[Genes]
* VPS8 (YAL002W): CORVET complex membrane-binding subunit VPS8 [K20178]
* SEC17 (YBL050W): Sec17p [K15296]
* ATG8 (YBL078C): ubiquitin-like protein ATG8 [K08341]
* SEC18 (YBR080C): AAA family ATPase SEC18 [K06027; EC 3.6.4.6]
* VPS15 (YBR097W): ubiquitin-binding serine/threonine protein kinase VPS15 [K08333; EC 2.7.11.1]
* ATG14 (YBR128C): Atg14p [K08335]
* CCZ1 (YBR131W): Ccz1p [K21156]
* ATG12 (YBR217W): Atg12p [K08336]
* ARC40 (YBR234C): Arc40p [K05757]
* ATG22 (YCL038C): Atg22p [K06902]
* ATG15 (YCR068W): triglyceride lipase ATG15 [K17900; EC 3.1.1.3]
* ARP2 (YDL029W): actin-related protein 2 [K17260]
* VAM6 (YDL077C): Vam6p [K20183]
* PPH21 (YDL134C): phosphoprotein phosphatase 2A catalytic subunit PPH21 [K04382; EC 3.1.3.16]
* ATG9 (YDL149W): autophagy protein ATG9 [K17907]
* PPH22 (YDL188C): phosphoprotein phosphatase 2A catalytic subunit PPH22 [K04382; EC 3.1.3.16]
* KCS1 (YDR017C): inositol polyphosphate kinase KCS1 [K07756; EC 2.7.4.21]
* ATG31 (YDR022C): Atg31p [K21144]
* LCB2 (YDR062W): serine C-palmitoyltransferase LCB2 [K00654; EC 2.3.1.50]
* VPS41 (YDR080W): Vps41p [K20184]
* ARG82 (YDR173C): inositol polyphosphate multikinase [K00915; EC 2.7.1.140, 2.7.1.151]
* UME6 (YDR207C): DNA-binding transcriptional regulator UME6 [K09243]
* GCN2 (YDR283C): serine/threonine-protein kinase GCN2 [K16196; EC 2.7.11.1]
* SNF1 (YDR477W): AMP-activated serine/threonine-protein kinase catalytic subunit SNF1 [K12761; EC 2.7.11.1]
* VPS3 (YDR495C): CORVET complex subunit VPS3 [K20177]
* GCN4 (YEL009C): amino acid starvation-responsive transcription factor GCN4 [K09464]
* PRB1 (YEL060C): proteinase B [K01336; EC 3.4.21.48, 3.4.21.-]
* SAK1 (YER129W): serine/threonine protein kinase SAK1 [K21157; EC 2.7.11.1]
* RIM15 (YFL033C): protein kinase RIM15 [K12767; EC 2.7.11.36]
* ATG18 (YFR021W): phosphoinositide binding protein ATG18 [K17908]
* VPS45 (YGL095C): Vps45p [K12479]
* MON1 (YGL124C): Mon1p [K20195]
* TOS3 (YGL179C): serine/threonine protein kinase TOS3 [K21158; EC 2.7.11.1]
* ATG1 (YGL180W): serine/threonine protein kinase ATG1 [K08269; EC 2.7.11.1]
* VAM7 (YGL212W): Vam7p [K08502]
* SLT2 (YHR030C): mitogen-activated serine/threonine-protein kinase SLT2 [K04464; EC 2.7.11.24]
* PCL5 (YHR071W): Pcl5p [K21197]
* ATG7 (YHR171W): Atg7p [K08337]
* KOG1 (YHR186C): ubiquitin-binding TORC1 subunit KOG1 [K07204]
* SCH9 (YHR205W): serine/threonine protein kinase SCH9 [K19800; EC 2.7.11.1]
* ARC15 (YIL062C): Arc15p [K05754]
* TPK1 (YJL164C): cAMP-dependent protein kinase catalytic subunit TPK1 [K04345; EC 2.7.11.11]
* ATG27 (YJL178C): Atg27p [K21141]
* SUI2 (YJR007W): translation initiation factor eIF2 subunit alpha [K03237]
* ARP3 (YJR065C): actin-related protein 3 [K18584]
* TOR1 (YJR066W): phosphatidylinositol kinase-related protein kinase TOR1 [K07203; EC 2.7.11.1]
* YMR1 (YJR110W): phosphatidylinositol-3-phosphatase YMR1 [K18083; EC 3.1.3.64, 3.1.3.95]
* ARC19 (YKL013C): Arc19p [K05755]
* ELM1 (YKL048C): serine/threonine protein kinase ELM1 [K16314; EC 2.7.11.1]
* MSN4 (YKL062W): stress-responsive transcriptional activator MSN4 [K09468]
* AVT3 (YKL146W): Avt3p [K14209]
* TPK3 (YKL166C): cAMP-dependent protein kinase catalytic subunit TPK3 [K04345; EC 2.7.11.11]
* YKT6 (YKL196C): palmitoyltransferase YKT6 [K08516]
* TOR2 (YKL203C): phosphatidylinositol kinase-related protein kinase TOR2 [K07203; EC 2.7.11.1]
* ATG10 (YLL042C): E2-like conjugating enzyme [K08338]
* PEP3 (YLR148W): tethering complex subunit PEP3 [K20181]
* ATG38 (YLR211C): Atg38p [K21145]
* VPS34 (YLR240W): phosphatidylinositol 3-kinase VPS34 [K00914; EC 2.7.1.137]
* ARC18 (YLR370C): Arc18p [K05756]
* VPS33 (YLR396C): tethering complex ATP-binding subunit VPS33 [K20182]
* ATG17 (YLR423C): protein kinase regulatory subunit ATG17 [K08329]
* ATG23 (YLR431C): Atg23p [K17909]
* YPT7 (YML001W): Rab family GTPase YPT7 [K07897; EC 3.6.5.2]
* TAP42 (YMR028W): Tap42p [K17606]
* MSN2 (YMR037C): stress-responsive transcriptional activator MSN2 [K09468]
* ATG16 (YMR159C): Atg16p [K08340]
* VTI1 (YMR197C): v-SNARE protein VTI1 [K08493]
* PEP5 (YMR231W): tethering complex subunit PEP5 [K20179]
* LCB1 (YMR296C): serine C-palmitoyltransferase LCB1 [K00654; EC 2.3.1.50]
* LST8 (YNL006W): TOR complex subunit LST8 [K08266]
* RAS2 (YNL098C): Ras family GTPase RAS2 [K07827]
* AVT4 (YNL101W): Avt4p [K14209]
* ATG4 (YNL223W): cysteine protease ATG4 [K08342; EC 3.4.22.-]
* ATG2 (YNL242W): Atg2p [K17906]
* ATG3 (YNR007C): Atg3p [K08343]
* ARC35 (YNR035C): Arc35p [K05758]
* YSP3 (YOR003W): putative subtilisin-like protease YSP3 [K01336; EC 3.4.21.48, 3.4.21.-]
* RAS1 (YOR101W): Ras family GTPase RAS1 [K07827]
* VAM3 (YOR106W): SNAP receptor VAM3 [K21155]
* PHO85 (YPL031C): cyclin-dependent serine/threonine-protein kinase PHO85 [K06655; EC 2.7.11.22]
* VPS16 (YPL045W): tethering complex subunit VPS16 [K20180]
* ATG21 (YPL100W): Atg21p [K17908]
* VPS30 (YPL120W): beclin 1 [K08334]
* ATG5 (YPL149W): Atg5p [K08339]
* PEP4 (YPL154C): proteinase A [K01381; EC 3.4.23.25]
* ATG29 (YPL166W): Atg29p [K21143]
* TPK2 (YPL203W): cAMP-dependent protein kinase catalytic subunit TPK2 [K04345; EC 2.7.11.11]
* TIP41 (YPR040W): Tip41p [K17607]
* ATG11 (YPR049C): autophagy protein ATG11 [K08330]
* ATG13 (YPR185W): serine/threonine protein kinase regulatory subunit ATG13 [K08331]

[Compounds on the reference map, across all species]
Phosphatidylethanolamine; 1-Phosphatidyl-D-myo-inositol; 1-Phosphatidyl-1D-myo-inositol 3-phosphate

Name of this pathway: Autophagy - yeast - Saccharomyces cerevisiae (budding yeast)
KEGG pathway sce04138
Class: Cellular Processes > Transport and catabolism

Autophagy is a non-selective and bulk intracellular degradation system of eukaryotic cells and is highly conserved from yeast to human. In this process, the double-membrane vesicle, known as autophagosome, is formed and sequesters organelles or portions of cytosol. The autophagosome is subsequently fused with the vacuole for breakdown by resident hydrolases, and the resulting metabolites are delivered for reuse. In yeast, nutrient withdrawal is the primary stimulus that induces autophagy. Autophagy plays a central role in normal development and cell homeostasis of yeast.

[References]
* Klionsky DJ and Emr SD. Autophagy as a regulated pathway of cellular degradation. Science 290:1717-21 (2000) doi:10.1126/science.290.5497.1717
* Thompson AR and Vierstra RD. Autophagic recycling: lessons from yeast help define the process in plants. Curr Opin Plant Biol 8:165-73 (2005) doi:10.1016/j.pbi.2005.01.013
* Lum JJ et al. Autophagy in metazoans: cell survival in the land of plenty. Nat Rev Mol Cell Biol 6:439-48 (2005) doi:10.1038/nrm1660
* Reggiori F and Klionsky DJ. Autophagosomes: biogenesis from scratch? Curr Opin Cell Biol 17:415-22 (2005) doi:10.1016/j.ceb.2005.06.007
* Levine B and Yuan J. Autophagy in cell death: an innocent convict? J Clin Invest 115:2679-88 (2005) doi:10.1172/JCI26390
* Nakatogawa H et al. Dynamics and diversity in autophagy mechanisms: lessons from yeast. Nat Rev Mol Cell Biol 10:458-67 (2009) doi:10.1038/nrm2708
* He C and Klionsky DJ. Regulation mechanisms and signaling pathways of autophagy. Annu Rev Genet 43:67-93 (2009) doi:10.1146/annurev-genet-102808-114910
* Yang Z and Klionsky DJ. An overview of the molecular mechanism of autophagy. Curr Top Microbiol Immunol 335:1-32 (2009) doi:10.1007/978-3-642-00302-8_1
* Chen Y and Klionsky DJ. The regulation of autophagy - unanswered questions. J Cell Sci 124:161-70 (2011) doi:10.1242/jcs.064576
* Mizushima N et al. The role of Atg proteins in autophagosome formation. Annu Rev Cell Dev Biol 27:107-32 (2011) doi:10.1146/annurev-cellbio-092910-154005
* Reggiori F and Klionsky DJ. Autophagic processes in yeast: mechanism, machinery and regulation. Genetics 194:341-61 (2013) doi:10.1534/genetics.112.149013
* Jin M and Klionsky DJ. Regulation of autophagy: modulation of the size and number of autophagosomes. FEBS Lett 588:2457-63 (2014) doi:10.1016/j.febslet.2014.06.015
* Noda NN and Fujioka Y. Atg1 family kinases in autophagy initiation. Cell Mol Life Sci 72:3083-96 (2015) doi:10.1007/s00018-015-1917-z
